Virion - Hepatitis viruses - Kwoniella shivajii
KEGG pathway ksh03272
Organism: Kwoniella shivajii (Eukaryotes > Fungi > Basidiomycetes > Tremellomycetes)
Genes are placed on KEGG's reference pathway by orthology. The organism may not use every step.
Class: Genetic Information Processing > Information processing in viruses

Genes:
- IL334_005702 (87957832): (RefSeq) pH-response regulator protein PalA/RIM20 [K12200]
- IL334_006381 (87958511): (RefSeq) uncharacterized protein [K19476]
- IL334_000155 (87952286): (RefSeq) uncharacterized protein [K12197]
- IL334_002622 (87954753): (RefSeq) vacuolar-sorting protein SNF7 [K12194]
- IL334_001413 (87953544): (RefSeq) uncharacterized protein [K15053]
- IL334_005109 (87957240): (RefSeq) uncharacterized protein [K12196]
- IL334_001137 (87953268): (RefSeq) uncharacterized protein [K12183]
